Phenylalanine metabolism - Pseudomonas luteola
KEGG pathway plul00360
Organism: Pseudomonas luteola (Prokaryotes > Bacteria > other Gammaproteobacteria > Pseudomonas)
Genes are placed on KEGG's reference pathway by orthology. The organism may not use every step.
Class: Metabolism > Amino acid metabolism

[Reactions]
5-Carboxy-2-pentenoyl-CoA => (3S)-3-Hydroxyadipyl-CoA. 5-Carboxy-2-pentenoyl-CoA + H2O <=> (3S)-3-Hydroxyadipyl-CoA (R06942, EC 4.2.1.17). Catalysed by enoyl-CoA hydratase: FOB45_15785.
(3S)-3-Hydroxyadipyl-CoA => 3-Oxoadipyl-CoA. (3S)-3-Hydroxyadipyl-CoA + NAD+ <=> 3-Oxoadipyl-CoA + NADH + H+ (R06941, EC 1.1.1.157). Catalysed by 3-hydroxybutyryl-CoA dehydrogenase: FOB45_20305.
Phenylpyruvate <=> L-Phenylalanine. L-Phenylalanine + 2-Oxoglutarate <=> Phenylpyruvate + L-Glutamate (R00694, EC 2.6.1.1, 2.6.1.57, 2.6.1.9). Catalysed by aspartate aminotransferase: FOB45_15450; histidinol-phosphate aminotransferase: FOB45_17480, FOB45_20500; aromatic-amino-acid transaminase: FOB45_17495.
D-Phenylalanine => Phenylpyruvate. D-Phenylalanine + H2O + Quinone <=> Phenylpyruvate + Ammonia + Hydroquinone (R01374, EC 1.4.5.1). Catalysed by D-amino-acid dehydrogenase: FOB45_26480.
Phenylpyruvate => 2-Hydroxyphenylacetate. Phenylpyruvate + Oxygen <=> 2-Hydroxyphenylacetate + CO2 (R01372, EC 1.13.11.27). Catalysed by 4-hydroxyphenylpyruvate dioxygenase: hppD (FOB45_06150).
Phenylacetaldehyde <=> Phenylacetic acid. Phenylacetaldehyde + NAD+ + H2O <=> Phenylacetic acid + NADH + H+ (R02536, EC 1.2.1.39). Catalysed by phenylacetaldehyde dehydrogenase: FOB45_04700.
2-Phenylacetamide => Phenylacetic acid. 2-Phenylacetamide + H2O <=> Phenylacetic acid + Ammonia (R02540, EC 3.5.1.4). Catalysed by amidase: FOB45_03700, FOB45_03785, FOB45_04630, FOB45_05945.
L-Phenylalanine => N-Acetyl-L-phenylalanine. Acetyl-CoA + L-Phenylalanine <=> CoA + N-Acetyl-L-phenylalanine (R00693, EC 2.3.1.53). Catalysed by L-phenylalanine/L-methionine N-acetyltransferase: FOB45_08225.
Phenethylamine <=> Phenylacetaldehyde. Phenethylamine + Oxygen + H2O <=> Phenylacetaldehyde + Ammonia + Hydrogen peroxide (R02613, EC 1.4.3.4). Catalysed by monoamine oxidase: FOB45_09080.
L-Phenylalanine => L-Tyrosine. Tetrahydrobiopterin + L-Phenylalanine + Oxygen <=> Dihydrobiopterin + L-Tyrosine + H2O (R01795, EC 1.14.16.1). Catalysed by phenylalanine-4-hydroxylase: FOB45_15460.
Phenylethyl alcohol <=> Phenylacetaldehyde. Phenylethyl alcohol + NAD+ <=> Phenylacetaldehyde + NADH + H+ (R02611, EC 1.1.1.90). Catalysed by aryl-alcohol dehydrogenase: FOB45_04800.
